# Lipid metabolism > lipid degradation > phospholipase activities > phospholipase D activities > phospholipase D (PLD-alpha)

Organism: Oryza alta
Source: MapMan bin assignment (PLAZA 5.0)

Genes assigned to this bin (11):
- GWHGAZTO041013
- GWHGAZTO097837
- GWHGAZTO088294
- GWHGAZTO039558
- GWHGAZTO051402
- GWHGAZTO088291
- GWHGAZTO053459
- GWHGAZTO088289
- GWHGAZTO032970
- GWHGAZTO074506
- GWHGAZTO039559

Identifier: 5.7.2.4.1
Parent bin: Lipid metabolism > lipid degradation > phospholipase activities > phospholipase D activities
